Pathway: Pyruvate metabolism - Cupriavidus sp. USMAHM13
KEGG pathway ccup00620
Organism: Cupriavidus sp. USMAHM13 (Prokaryotes > Bacteria > Betaproteobacteria > Cupriavidus)
Derived from the reference map by orthology, which does not show that the pathway is active here.
Class: Metabolism > Carbohydrate metabolism

[Pyruvate oxidation, pyruvate => acetyl-CoA (module M00307, complete in this genome)]
1. Pyruvate + Thiamin diphosphate => 2-(alpha-Hydroxyethyl)thiamine diphosphate. Pyruvate + Thiamin diphosphate <=> 2-(alpha-Hydroxyethyl)thiamine diphosphate + CO2 (R00014, EC 1.2.4.1). Catalysed by pyruvate dehydrogenase E1 component subunit alpha: BKK81_33760; pyruvate dehydrogenase E1 component subunit beta: BKK81_33755; pyruvate dehydrogenase E1 component: BKK81_12910, BKK81_24670.
2. 2-(alpha-Hydroxyethyl)thiamine diphosphate + Enzyme N6-(lipoyl)lysine <=> [Dihydrolipoyllysine-residue acetyltransferase] S-acetyldihydrolipoyllysine + Thiamin diphosphate (R03270, EC 1.2.4.1). Catalysed by pyruvate dehydrogenase E1 component subunit alpha: BKK81_33760; pyruvate dehydrogenase E1 component subunit beta: BKK81_33755; pyruvate dehydrogenase E1 component: BKK81_12910, BKK81_24670.
3. [Dihydrolipoyllysine-residue acetyltransferase] S-acetyldihydrolipoyllysine <=> Acetyl-CoA + Enzyme N6-(dihydrolipoyl)lysine. Acetyl-CoA + Enzyme N6-(dihydrolipoyl)lysine <=> CoA + [Dihydrolipoyllysine-residue acetyltransferase] S-acetyldihydrolipoyllysine (R02569, EC 2.3.1.12). Catalysed by pyruvate dehydrogenase E2 component (dihydrolipoyllysine-residue acetyltransferase): BKK81_21115, BKK81_12905, BKK81_24840, BKK81_33750.
  Alternative to steps 1-3: Pyruvate => Acetyl-CoA. Pyruvate + CoA + NAD+ <=> Acetyl-CoA + CO2 + NADH + H+ (R00209, EC 1.2.1.104). Catalysed by pyruvate dehydrogenase E1 component subunit alpha: BKK81_33760; pyruvate dehydrogenase E1 component subunit beta: BKK81_33755; pyruvate dehydrogenase E1 component: BKK81_12910, BKK81_24670; dihydrolipoyl dehydrogenase: BKK81_13620, BKK81_27150, BKK81_12895, BKK81_24835; pyruvate dehydrogenase E2 component (dihydrolipoyllysine-residue acetyltransferase): BKK81_21115, BKK81_12905, BKK81_24840, BKK81_33750.
4. Enzyme N6-(dihydrolipoyl)lysine <=> Enzyme N6-(lipoyl)lysine. Enzyme N6-(dihydrolipoyl)lysine + NAD+ <=> Enzyme N6-(lipoyl)lysine + NADH + H+ (R07618, EC 1.8.1.4). Catalysed by dihydrolipoyl dehydrogenase: BKK81_13620, BKK81_27150, BKK81_12895, BKK81_24835.

[Phosphate acetyltransferase-acetate kinase pathway, acetyl-CoA => acetate (module M00579, complete in this genome)]
1. Acetyl-CoA <=> Acetyl phosphate. Acetyl-CoA + Orthophosphate <=> CoA + Acetyl phosphate (R00230, EC 2.3.1.8). Catalysed by phosphate acetyltransferase: BKK81_25470, BKK81_05830.
2. Acetyl phosphate <=> Acetate. ATP + Acetate <=> ADP + Acetyl phosphate (R00315, EC 2.7.2.1). Catalysed by acetate kinase: BKK81_05825.

[CAM (Crassulacean acid metabolism), dark (module M00168, complete in this genome)]
1. Phosphoenolpyruvate + CO2 => Oxaloacetate. Orthophosphate + Oxaloacetate <=> H2O + Phosphoenolpyruvate + CO2 (R00345, EC 4.1.1.31). Catalysed by phosphoenolpyruvate carboxylase: BKK81_16135.
2. Oxaloacetate <=> (S)-Malate. (S)-Malate + NAD+ <=> Oxaloacetate + NADH + H+ (R00342, EC 1.1.1.37). Catalysed by malate dehydrogenase: BKK81_14955.

[Further reactions]
  (S)-Malate <=> Pyruvate + CO2. (S)-Malate + NADP+ <=> Pyruvate + CO2 + NADPH + H+ (R00216, EC 1.1.1.40). Catalysed by malate dehydrogenase (oxaloacetate-decarboxylating)(NADP+): BKK81_07685, BKK81_01850, BKK81_17165.
  Pyruvate <=> Phosphoenolpyruvate. ATP + Pyruvate + H2O <=> AMP + Phosphoenolpyruvate + Orthophosphate (R00199, EC 2.7.9.2). Catalysed by pyruvate, water dikinase: BKK81_32845, BKK81_09820.
  Phosphoenolpyruvate => Pyruvate. ATP + Pyruvate <=> ADP + Phosphoenolpyruvate (R00200, EC 2.7.1.40). Catalysed by pyruvate kinase: BKK81_01065, BKK81_05475, BKK81_20275.
  Acetyl phosphate => Acetate. Acetyl phosphate + H2O <=> Acetate + Orthophosphate (R00317, EC 3.6.1.7). Catalysed by acylphosphatase: BKK81_17955.
  Acetate <=> Acetyl-CoA. ATP + Acetate + CoA <=> ADP + Acetyl-CoA + Orthophosphate (R00229, EC 6.2.1.13). Catalysed by acetate---CoA ligase (ADP-forming): BKK81_18540, BKK81_22870, BKK81_05910, BKK81_19270, BKK81_29795.
  Acetate <=> Acetyl adenylate. ATP + Acetate <=> Diphosphate + Acetyl adenylate (R00316, EC 6.2.1.1). Catalysed by acetyl-CoA synthetase: BKK81_19195, BKK81_31020, BKK81_08790, BKK81_14455, BKK81_33765.
  Acetyl adenylate <=> Acetyl-CoA. Acetyl adenylate + CoA <=> AMP + Acetyl-CoA (R00236, EC 6.2.1.1). Catalysed by acetyl-CoA synthetase: BKK81_19195, BKK81_31020, BKK81_08790, BKK81_14455, BKK81_33765.
  Acetyl-CoA => Acetoacetyl-CoA. 2 Acetyl-CoA <=> CoA + Acetoacetyl-CoA (R00238, EC 2.3.1.16, 2.3.1.9). Catalysed by acetyl-CoA C-acetyltransferase: BKK81_03225, BKK81_22170, BKK81_29775, BKK81_12500, BKK81_12645, BKK81_27235, BKK81_11215, BKK81_09950, BKK81_18560, BKK81_26115, BKK81_30830.
  Acetyl-CoA => (S)-Malate. (S)-Malate + CoA <=> Acetyl-CoA + H2O + Glyoxylate (R00472, EC 2.3.3.9). Catalysed by malate synthase: BKK81_13155.
  Pyruvate => Oxaloacetate. ATP + Pyruvate + HCO3- <=> ADP + Orthophosphate + Oxaloacetate (R00344, EC 6.4.1.1). Catalysed by pyruvate carboxylase: BKK81_27245.
  Acetate <=> Acetyl-CoA. Succinyl-CoA + Acetate <=> Acetyl-CoA + Succinate (R10343, EC 2.8.3.18). Catalysed by succinyl-CoA:acetate CoA-transferase: BKK81_13005.
  Acetyl-CoA => Malonyl-CoA. ATP + Acetyl-CoA + HCO3- <=> ADP + Orthophosphate + Malonyl-CoA (R00742, EC 6.4.1.2). Catalysed by acetyl-CoA carboxylase, biotin carboxylase subunit: BKK81_17260; acetyl-CoA carboxylase carboxyl transferase subunit alpha: BKK81_08980; acetyl-CoA carboxylase carboxyl transferase subunit beta: BKK81_14835; acetyl-CoA carboxylase biotin carboxyl carrier protein: BKK81_17255, BKK81_23995, BKK81_03565; acetyl-CoA/propionyl-CoA/long-chain acyl-CoA carboxylase, biotin carboxylase, biotin carboxyl carrier protein: BKK81_12305.
  Acetyl-CoA <=> Acetate. Acetyl-CoA + Propanoate <=> Acetate + Propanoyl-CoA (R00928, EC 2.8.3.1). Catalysed by propionate CoA-transferase: BKK81_25525, BKK81_15290.
  Acetyl-CoA => alpha-Isopropylmalate. alpha-Isopropylmalate + CoA <=> Acetyl-CoA + 3-Methyl-2-oxobutanoic acid + H2O (R01213, EC 2.3.3.13). Catalysed by 2-isopropylmalate synthase: BKK81_07890, BKK81_10295.
  (R)-Lactate => Pyruvate. (R)-Lactate + 2 Ferricytochrome c <=> Pyruvate + 2 Ferrocytochrome c + 2 H+ (R00197, EC 1.1.2.4). Catalysed by D-lactate dehydrogenase (cytochrome): BKK81_16850.
  Phosphoenolpyruvate => Pyruvate. Nucleoside triphosphate + Pyruvate <=> NDP + Phosphoenolpyruvate (R02320, EC 2.7.1.40). Catalysed by pyruvate kinase: BKK81_01065, BKK81_05475, BKK81_20275.
  Oxaloacetate <=> Phosphoenolpyruvate. GTP + Oxaloacetate <=> GDP + Phosphoenolpyruvate + CO2 (R00431, EC 4.1.1.32). Catalysed by phosphoenolpyruvate carboxykinase (GTP): BKK81_01650.
  Oxaloacetate <=> Phosphoenolpyruvate. ITP + Oxaloacetate <=> IDP + Phosphoenolpyruvate + CO2 (R00726, EC 4.1.1.32). Catalysed by phosphoenolpyruvate carboxykinase (GTP): BKK81_01650.
  (S)-Malate <=> Fumarate. (S)-Malate <=> Fumarate + H2O (R01082, EC 4.2.1.2). Catalysed by fumarate hydratase, class I: BKK81_14460; fumarate hydratase, class II: fumC (BKK81_20360), BKK81_21950.
  (S)-Lactate => Pyruvate. (S)-Lactate + 2 Ferricytochrome c <=> Pyruvate + 2 Ferrocytochrome c + 2 H+ (R00196, EC 1.1.2.3). Catalysed by L-lactate dehydrogenase (cytochrome): BKK81_32565.
  Acetaldehyde <=> Acetyl-CoA. Acetaldehyde + CoA + NAD+ <=> Acetyl-CoA + NADH + H+ (R00228, EC 1.2.1.10). Catalysed by acetaldehyde dehydrogenase: BKK81_05960.
  Acetaldehyde <=> Acetate. Acetaldehyde + NAD+ + H2O <=> Acetate + NADH + H+ (R00710, EC 1.2.1.3). Catalysed by aldehyde dehydrogenase (NAD+): BKK81_06875, BKK81_10065.
  Acetaldehyde <=> Acetate. Acetaldehyde + NADP+ + H2O <=> Acetate + NADPH + H+ (R00711, EC 1.2.1.-). Catalysed by aldehyde dehydrogenase: BKK81_28280.
  Ethanol <=> Acetaldehyde. Ethanol + NAD+ <=> Acetaldehyde + NADH + H+ (R00754, EC 1.1.1.1). Catalysed by S-(hydroxymethyl)glutathione dehydrogenase / alcohol dehydrogenase: BKK81_23435, BKK81_30895, BKK81_32790; alcohol dehydrogenase, propanol-preferring: BKK81_25205, BKK81_14410.
  (R)-S-Lactoylglutathione => (R)-Lactate. (R)-S-Lactoylglutathione + H2O <=> Glutathione + (R)-Lactate (R01736, EC 3.1.2.6). Catalysed by hydroxyacylglutathione hydrolase: BKK81_14270, BKK81_00935.
  (R)-Lactaldehyde <=> Methylglyoxal. (R)-Lactaldehyde + NAD+ <=> Methylglyoxal + NADH + H+ (R02527, EC 1.1.1.79). Catalysed by glyoxylate/hydroxypyruvate reductase: BKK81_03285, BKK81_02610, BKK81_20295.
  Methylglyoxal => (R)-Lactate. (R)-Lactate <=> Methylglyoxal + H2O (R09796, EC 4.2.1.130). Catalysed by D-lactate dehydratase / protein deglycase: BKK81_33095.
  (R)-S-Lactoylglutathione <=> Methylglyoxal. (R)-S-Lactoylglutathione <=> Glutathione + Methylglyoxal (R02530, EC 4.4.1.5). Catalysed by lactoylglutathione lyase: BKK81_04950.
  Ethanol => Acetaldehyde. Ethanol + Ubiquinone <=> Acetaldehyde + Ubiquinol (R09479, EC 1.1.5.5). Catalysed by alcohol dehydrogenase (quinone), cytochrome c subunit: BKK81_10845.

[Other genes on the map]
  BKK81_14740: D-glycerate dehydrogenase [K00090; EC 1.1.1.79, 1.1.1.81, 1.1.1.215]

[Compounds on the reference map, across all species]
Pyruvate; Acetyl-CoA; Acetate; Oxaloacetate; Succinate; Formate; Thiamin diphosphate; Phosphoenolpyruvate; Malonyl-CoA; Acetaldehyde; Fumarate; (S)-Malate; (S)-Lactate; Acetyl phosphate; (R)-Lactate; Acetoacetyl-CoA; (S)-Lactaldehyde; Ethanol; Methylglyoxal; (R)-Lactaldehyde; (R)-2-Hydroxybutane-1,2,4-tricarboxylate; (R)-2-Ethylmalate; alpha-Isopropylmalate; Acetylenedicarboxylate; (R)-S-Lactoylglutathione; 2-Hydroxyethylenedicarboxylate; 2-(alpha-Hydroxyethyl)thiamine diphosphate; Acetyl adenylate; 2-Propylmalate; Enzyme N6-(lipoyl)lysine; Enzyme N6-(dihydrolipoyl)lysine; [Dihydrolipoyllysine-residue acetyltransferase] S-acetyldihydrolipoyllysine

[Modules complete in this genome]
  Phosphate acetyltransferase-acetate kinase pathway, acetyl-CoA => acetate (M00579)
  CAM (Crassulacean acid metabolism), dark (M00168)
  Pyruvate oxidation, pyruvate => acetyl-CoA (M00307)

[Related pathways]
  Glycolysis / Gluconeogenesis; Citrate cycle (TCA cycle); Fatty acid biosynthesis; Alanine, aspartate and glutamate metabolism; Glycine, serine and threonine metabolism; Valine, leucine and isoleucine biosynthesis; Lysine biosynthesis; Glyoxylate and dicarboxylate metabolism; Propanoate metabolism; Butanoate metabolism; Nicotinate and nicotinamide metabolism; Biosynthesis of enediyne antibiotics
